AGORA2 Enterococcus cecorum DSM 20682: Aminosugar metabolism
Organism: Enterococcus cecorum DSM 20682
16 reactions and 17 genes.

- N-acetylneuraminate → N-acetyl-D-mannosamine + Pyruvate in the cytosol. N-Acetylneuraminate lyase (EC 4.1.3.3), encoded by g.29600.CDS.610 or g.29600.CDS.610. Rhea 23299; KEGG R01811; MetaNetX MNXR95296.
- N-acetyl-D-mannosamine + ATP → N-acetyl-D-mannosamine 6-phosphate(2-) + ADP + H+ in the cytosol. N-Acetyl-D-Mannosamine Kinase (EC 2.7.1.60), encoded by g.29600.CDS.766 or g.29600.CDS.464. Rhea 25256; KEGG R02705; MetaNetX MNXR95805.
- N-acetyl-D-mannosamine 6-phosphate(2-) ⇌ N-acetyl-D-glucosamine 6-phosphate(2-) in the cytosol. N-acetylmannosamine 6-phosphate epimerase (EC 5.1.3.9), encoded by g.29600.CDS.544. MetaNetX MNXR81674.
- N-acetyl-D-glucosamine 6-phosphate(2-) ⇌ N-Acetyl-D-glucosamine 1-phosphate in the cytosol. Phosphoacetylglucosamine Mutase (EC 5.4.2.3), encoded by g.29600.CDS.5. MetaNetX MNXR95250.
- N-Acetyl-D-glucosamine 1-phosphate + H+ + UTP → Diphosphate + UDP-N-acetyl-alpha-D-glucosamine(2-) in the cytosol. UDP-N-Acetylglucosamine Diphosphorylase (EC 2.7.7.23), encoded by 1121864.4.481_5_4.peg. MetaNetX MNXR105033.
- UDP-N-acetyl-alpha-D-glucosamine(2-) ⇌ UDP-N-acetyl-D-mannosamine in the cytosol. UDP-N-acetylglucosamine 2-epimerase (EC 5.1.3.14), no gene assigned. MetaNetX MNXR55976.
- UDP-N-acetyl-D-mannosamine + Undecaprenyl diphospho N-acetyl-glucosamine ⇌ N-Acetyl-beta-D-mannosaminyl-1,4-N-acetyl-D- glucosaminyldiphosphoundecaprenol + H+ + UDP in the cytosol. beta-1,4-N-acetylmannosaminyltransferase (EC 2.4.1.187), no gene assigned. MetaNetX MNXR71097.
- UDP-N-acetyl-alpha-D-glucosamine(2-) ⇌ UDP-N-acetyl-D-galactosamine(2-) in the cytosol. UDP-N-Acetylglucosamine 4-Epimerase (EC 5.1.3.7), encoded by g.29600.CDS.2196 or g.29600.CDS.1866. MetaNetX MNXR55978.
- Phosphoenolpyruvate + UDP-N-acetyl-alpha-D-glucosamine(2-) ⇌ phosphate + UDP-N-acetyl-3-O-(1-carboxyvinyl)-D-glucosamine in the cytosol. UDP-N-acetylglucosamine 1-carboxyvinyltransferase (EC 2.5.1.7), encoded by g.29600.CDS.1616 or g.29600.CDS.1902. MetaNetX MNXR55980.
- N-acetyl-D-glucosamine 6-phosphate(2-) + H2O → Acetate + D-Glucosamine 6-phosphate in the cytosol. N-Acetylglucosamine-6-Phosphate Deacetylase (EC 3.5.1.25), encoded by g.29600.CDS.1720. Rhea 22939; KEGG R02059; MetaNetX MNXR95528.
- D-Glucosamine 6-phosphate + H2O → D-Fructose 6-phosphate + Ammonium in the cytosol. Glucosamine-6-Phosphate Deaminase (EC 3.5.99.6), encoded by g.29600.CDS.949. Rhea 12175; KEGG R00765; MetaNetX MNXR99905.
- D-Fructose 6-phosphate + L-glutamine → D-Glucosamine 6-phosphate + L-glutamate in the cytosol. Glutamine-Fructose-6-Phosphate Transaminase (EC 2.6.1.16), encoded by 1121864.4.1291.peg or 1121864.4.1829.peg. MetaNetX MNXR100107.
- N,N-diacetylchitobiose + H2O ⇌ 2 N-acetyl-D-glucosamine in the cytosol. Hexosaminidase (EC 3.2.1.52), encoded by g.29600.CDS.322. MetaNetX MNXR5635.
- N-acetyl-D-glucosamine + ATP → N-acetyl-D-glucosamine 6-phosphate(2-) + ADP + H+ in the cytosol. N-Acetylglucosamine Kinase (EC 2.7.1.59), no gene assigned. Rhea 17420; KEGG R01201; MetaNetX MNXR95249.
- ATP + D-Glucosamine → ADP + D-Glucosamine 6-phosphate + H+ in the cytosol. Hexokinase (D-Glucosamine:ATP) (EC 2.7.1.1, 2.7.1.8), encoded by g.29600.CDS.686. Rhea 10951; KEGG R01961; MetaNetX MNXR100613.
- UDP-D-galactose(2-) → UDP-D-galacto-1,4-furanose in the cytosol. UDPgalactopyranose mutase (EC 5.4.99.9), encoded by g.29600.CDS.966. MetaNetX MNXR55999.